Lipoate biosynthesis in Leclercia adecarboxylata USDA-ARS-USMARC-60222

Genome GCF_001518835.1 (Gammaproteobacteria); 3 of 3 orthologous groups present.

- LipA, Lipoate synthase (COG0320; EC 2.8.1.8): APT61_RS16450 (WP_032617021.1, 321 aa)
  [[Fe-S] cluster scaffold protein carrying a second [4Fe-4S](2+) cluster] + N(6)-octanoyl-L-lysyl-[protein] + 2 oxidized [2Fe-2S]-[ferredoxin] + 2 S-adenosyl-L-methionine + 4 H(+) = [[Fe-S] cluster scaffold protein] + N(6)-[(R)-dihydrolipoyl]-L-lysyl-[protein] + 4 Fe(3+) + 2 hydrogen sulfide + 2 5'-deoxyadenosine + 2 L-methionine + 2 reduced [2Fe-2S]-[ferredoxin]
- LipB, Lipoate-protein ligase B (COG0321; EC 2.3.1.181): APT61_RS16440 (WP_032617023.1, 213 aa)
  octanoyl-[ACP] + L-lysyl-[protein] = N(6)-octanoyl-L-lysyl-[protein] + holo-[ACP] + H(+)
- LplA, Lipoate-protein ligase A (COG0095; EC 6.3.1.20): APT61_RS19135 (WP_032616415.1, 338 aa)
  L-lysyl-[lipoyl-carrier protein] + (R)-lipoate + ATP = N(6)-[(R)-lipoyl]-L-lysyl-[lipoyl-carrier protein] + AMP + diphosphate + H(+)
